Lipid A biosynthesis in Oricola thermophila MEBiC13590

Genome GCF_013358405.1 (Alphaproteobacteria); 9 of 9 orthologous groups present.

- LpxA, Acyl-[acyl carrier protein]--UDP-N-acetylglucosamine O-acyltransferase (COG1043; EC 2.3.1.129): HTY61_RS06380 (WP_246272952.1, 279 aa)
  a (3R)-hydroxyacyl-[ACP] + UDP-N-acetyl-alpha-D-glucosamine = a UDP-3-O-[(3R)-3-hydroxyacyl]-N-acetyl-alpha-D-glucosamine + holo-[ACP]
- LpxC, UDP-3-O-acyl-N-acetylglucosamine deacetylase (COG0774; EC 3.5.1.108): HTY61_RS01380 (WP_175275107.1, 318 aa)
  a UDP-3-O-[(3R)-3-hydroxyacyl]-N-acetyl-alpha-D-glucosamine + H2O = a UDP-3-O-[(3R)-3-hydroxyacyl]-alpha-D-glucosamine + acetate
- LpxD, UDP-3-O-[3-hydroxymyristoyl] glucosamine N-acyltransferase (COG1044; EC 2.3.1.191): HTY61_RS06370 (WP_175276002.1, 354 aa)
  a UDP-3-O-[(3R)-3-hydroxyacyl]-alpha-D-glucosamine + a (3R)-hydroxyacyl-[ACP] = a UDP-2-N,3-O-bis[(3R)-3-hydroxyacyl]-alpha-D-glucosamine + holo-[ACP] + H(+)
- LpxB, Lipid A disaccharide synthetase (COG0763; EC 2.4.1.182): HTY61_RS06390 (WP_175276006.1, 395 aa)
  a lipid X + a UDP-2-N,3-O-bis[(3R)-3-hydroxyacyl]-alpha-D-glucosamine = a lipid A disaccharide + UDP + H(+)
- LpxK, Tetraacyldisaccharide-1-P 4'-kinase (Lipid A 4'-kinase) (COG1663; EC 2.7.1.130): HTY61_RS12420 (WP_175277094.1, 348 aa)
  a lipid A disaccharide + ATP = a lipid IVA + ADP + H(+)
- KdsA, 3-deoxy-D-manno-octulosonic acid (KDO) 8-phosphate synthase (COG2877; EC 2.5.1.55): HTY61_RS06840 (WP_175276086.1, 276 aa)
  D-arabinose 5-phosphate + phosphoenolpyruvate + H2O = 3-deoxy-alpha-D-manno-2-octulosonate-8-phosphate + phosphate
- KdsB, CMP-2-keto-3-deoxyoctulosonic acid synthetase (COG1212; EC 2.7.7.38): HTY61_RS13805 (WP_175277347.1, 247 aa)
  3-deoxy-alpha-D-manno-oct-2-ulosonate + CTP = CMP-3-deoxy-beta-D-manno-octulosonate + diphosphate
- KdtA, 3-deoxy-D-manno-octulosonic-acid transferase (COG1519; EC 2.4.99.12;EC 2.4.99.13): HTY61_RS12425 (WP_175277095.1, 459 aa)
  a lipid IVA + CMP-3-deoxy-beta-D-manno-octulosonate = an alpha-Kdo-(2->6)-lipid IVA + CMP + H(+); an alpha-Kdo-(2->6)-lipid IVA + CMP-3-deoxy-beta-D-manno-octulosonate = an alpha-Kdo-(2->4)-alpha-Kdo-(2->6)-lipid IVA + CMP + H(+)
- LpxP, Palmitoleoyl-ACP: Kdo2-lipid-IV acyltransferase (COG1560; EC 2.3.1.242): HTY61_RS02530 (WP_175275316.1, 308 aa)
  (9Z)-hexadecenoyl-[ACP] + alpha-Kdo-(2->4)-alpha-Kdo-(2->6)-lipid IVA (E. coli) = (9Z)-hexadecenoyl-(Kdo)2-lipid IVA (E. coli) + holo-[ACP]
